A KEGG organism pathway
Organism: Platalea leucorodia (Eurasian spoonbill) (Eukaryotes > Animals > Birds > Pelecaniformes)
Genes are placed on KEGG's reference pathway by orthology. The organism may not use every step.
Only part of this genome's gene assignments is listed here.

Reactions:
  L-Citrulline + L-Aspartate => N-(L-Arginino)succinate. ATP + L-Citrulline + L-Aspartate <=> AMP + Diphosphate + N-(L-Arginino)succinate (R01954, EC 6.3.4.5). Catalysed by argininosuccinate synthase: ASS1 (309597853).
  L-Glutamine => Carbamoyl phosphate. 2 ATP + L-Glutamine + HCO3- + H2O <=> 2 ADP + Orthophosphate + L-Glutamate + Carbamoyl phosphate (R00575, EC 6.3.5.5). Catalysed by carbamoyl-phosphate synthase / aspartate carbamoyltransferase / dihydroorotase: CAD (309588360).
  L-Arginine <=> L-Citrulline. 2 L-Arginine + 4 Oxygen + 3 NADPH + 3 H+ <=> 2 Nitric oxide + 2 L-Citrulline + 3 NADP+ + 4 H2O (R00557, EC 1.14.13.39). Catalysed by nitric-oxide synthase, brain: NOS1 (309596749); nitric-oxide synthase, inducible: NOS2 (309598065).
  L-Glutamine => Ammonia. L-Glutamine + H2O <=> L-Glutamate + Ammonia (R00256, EC 3.5.1.2, 6.3.5.5). Catalysed by glutaminase: GLS (309591404); carbamoyl-phosphate synthase / aspartate carbamoyltransferase / dihydroorotase: CAD.

The pathway described above: Arginine biosynthesis - Platalea leucorodia (Eurasian spoonbill)
KEGG pathway plec00220
Class: Metabolism > Amino acid metabolism
